Clusters of the STRING functional association network
Organism: Listeria monocytogenes EGD-e
Each line gives the genes, then the name.

lmo0072, lmo0073, lmo0074, lmo0075, lmo0076, lmo0138, lmo0139, lmo0140, lmo0141, lmo0142, lmo0143, lmo0144, lmo0145, lmo0146, lmo0147, lmo0148, lmo0149, lmo0150, lmo0151, lmo0322, lmo0332, lmo0476, lmo1245, lmo1247, lmo1248, lmo2843, lmo2844, lmo2845 -> Mostly uncharacterized, incl. MFS_1 like family, and Helix-turn-helix domain
lmo0072, lmo0073, lmo0074, lmo0075, lmo0076, lmo0138, lmo0139, lmo0140, lmo0141, lmo0142, lmo0143, lmo0144, lmo0145, lmo0146, lmo0147, lmo0148, lmo0149, lmo0150, lmo0151, lmo2843, lmo2844, lmo2845 -> Mostly uncharacterized, incl. MFS_1 like family, and Helix-turn-helix domain
lmo0138, lmo0139, lmo0140, lmo0141, lmo0142, lmo0143, lmo0145, lmo0146, lmo0147, lmo0148, lmo0149, lmo0150, lmo0151 -> Mostly uncharacterized, incl. Protein of unknown function (DUF3130, and LXG domain
lmo0138, lmo0139, lmo0140, lmo0141, lmo0142 -> Mixed, incl. Protein of unknown function (DUF3130, and LXG domain
lmo0147, lmo0148, lmo0149, lmo0150, lmo0151 -> Mixed, incl. Purine metabolism
lmo0072, lmo0073, lmo0074, lmo0075, lmo0076, lmo0144 -> Mixed, incl. Helix-turn-helix domain, and Pyruvate kinase-like domain superfamily
lmo0322, lmo0332, lmo0476, lmo1245, lmo1247, lmo1248 -> Mixed, incl. dGTPase activity, and Protein of unknown function DUF3116
lmo2271, lysA-2, lmo2279, lmo2280, lmo2281, lmo2282, lmo2283, lmo2284, lmo2285, lmo2286, lmo2287, lmo2288, lmo2289, lmo2290, lmo2291, lmo2292, lmo2293, lmo2294, lmo2295, lmo2296, lmo2297, lmo2298, lmo2299, lmo2300, lmo2301, lmo2302, lmo2303, lmo2304, lmo2305, lmo2306, lmo2307, lmo2308, lmo2309, lmo2310, lmo2311, lmo2312, lmo2313, lmo2314, lmo2315, lmo2316, lmo2317, lmo2318, lmo2319, lmo2320, lmo2321, lmo2322, lmo2323, lmo2324, lmo2325, lmo2326, lmo2327, lmo2328, lmo2329, lmo2330, lmo2331, int -> Mixed, incl. Coiled coil, and Cro/C1-type helix-turn-helix domain
lysA-2, lmo2279, lmo2280, lmo2281, lmo2282, lmo2283, lmo2284, lmo2285, lmo2286, lmo2287, lmo2288, lmo2289, lmo2290, lmo2291, lmo2292, lmo2293, lmo2294, lmo2295, lmo2296, lmo2297, lmo2298, lmo2299, lmo2300, lmo2301, lmo2302, lmo2303, lmo2304, lmo2305, lmo2306, lmo2307, lmo2308, lmo2309, lmo2310, lmo2311, lmo2312, lmo2313, lmo2314, lmo2315, lmo2316, lmo2317, lmo2318, lmo2319, lmo2320, lmo2321, lmo2322, lmo2323, lmo2324, lmo2325, lmo2326, lmo2327 -> Mixed, incl. Coiled coil, and Phage tail protein
lmo2305, lmo2306, lmo2308, lmo2309, lmo2310, lmo2311, lmo2312, lmo2313, lmo2314, lmo2315, lmo2316, lmo2317, lmo2318, lmo2319, lmo2320, lmo2321, lmo2322, lmo2323, lmo2324, lmo2325, lmo2326, lmo2327 -> Mostly uncharacterized, incl. Mismatch repair, and Siphovirus Gp157
lmo2310, lmo2311, lmo2312, lmo2313, lmo2314, lmo2315, lmo2316, lmo2317, lmo2318, lmo2319, lmo2320 -> Mostly uncharacterized, incl. Siphovirus Gp157, and Pentapeptide repeat
lmo2311, lmo2312, lmo2316, lmo2318, lmo2320 -> Mixed, incl. Pentapeptide repeat, and DNA methylation on adenine
lmo2321, lmo2322, lmo2323, lmo2324, lmo2325, lmo2326, lmo2327 -> Mixed, incl. Cro/C1-type helix-turn-helix domain, and Coiled coil
lysA-2, lmo2279, lmo2280, lmo2281, lmo2282, lmo2283, lmo2284, lmo2285, lmo2286, lmo2287, lmo2288, lmo2289, lmo2290, lmo2291, lmo2292, lmo2293, lmo2294, lmo2295, lmo2296, lmo2297, lmo2298, lmo2299, lmo2300, lmo2301 -> Mostly uncharacterized, incl. Phage tail protein, and Prophage tail endopeptidase
lmo2287, lmo2288, lmo2291, lmo2292, lmo2293, lmo2294, lmo2295, lmo2296, lmo2297, lmo2298, lmo2299, lmo2300 -> Mostly uncharacterized, incl. Fructose and mannose metabolism, and Structural molecule activity
lmo2291, lmo2292, lmo2293, lmo2295, lmo2296, lmo2297 -> Uncharacterized
lmo2287, lmo2288, lmo2298, lmo2299, lmo2300 -> Mixed, incl. Structural molecule activity, and P-loop containing nucleoside triphosphate hydrolase
lmo2281, lmo2283, lmo2284, lmo2285, lmo2286, lmo2289 -> Mixed, incl. Phage tail protein, and Prophage tail endopeptidase
fri, trxA, lmo1604, lmo1609, lmo1903, lmo1961, lmo2235, lmo2256, lmo2390, trxB, kat, lmo2830 -> Mixed, incl. Disulfide oxidoreductase activity, and Thioredoxin
lmo2271, lmo2328, lmo2329, lmo2330, lmo2331, int -> Mixed, incl. DNA integration, and Helix-turn-helix XRE-family like proteins
lmo2272, lmo2273, lmo2274, lmo2275, lmo2675, lmo2676 -> Mixed, incl. UmuC domain, and Lambda repressor-like, DNA-binding domain superfamily
trxA, lmo1604, lmo1609, lmo1961, lmo2235, trxB -> Pyridine nucleotide-disulphide oxidoreductase, and Thioredoxin domain
lmo0112, lmo0113, lmo0114, lmaD, lmaC, lmaB, lmaA, lmo0119, lmo0120, lmo0121, lmo0122, lmo0123, lmo0124, lmo0125, lmo0126, lmo0127, lmo0128, lmo0129 -> Mostly uncharacterized, incl. Ami_3, and Phage tail protein
lmo0119, lmo0120, lmo0121, lmo0122, lmo0123, lmo0124, lmo0125, lmo0126, lmo0127, lmo0128, lmo0129 -> Mostly uncharacterized, incl. Ami_3, and Phage tail protein
lmo0121, lmo0122, lmo0123, lmo0127, lmo0128 -> Mixed, incl. Phage tail protein, and Prophage tail endopeptidase
lmo0028, lmo0029, lmo0306, lmo0307, lmo0329, lmo0330, lmo0331, lmo0438, lmo0465, lmo0466, lmo0467, lmo0468, lmo0469, lmo0470, lmo0559, lmo0671, lmo0672, lmo0822, lmo0824, lmo0826, lmo0827, lmo0828, lmo1101, lmo1549, lmo1655, lmo1656, lmo2203, lmo2709, lmo2710, lmo2793, lmo2813, lmo2814 -> Mostly uncharacterized, incl. HTH-like domain, and Protein export
lmo0306, lmo0307, lmo0329, lmo0330, lmo0331, lmo0438, lmo0465, lmo0466, lmo0467, lmo0468, lmo0469, lmo0470, lmo0822, lmo0824, lmo0826, lmo0827, lmo0828, lmo1101, lmo1549, lmo1655, lmo1656, lmo2203, lmo2709, lmo2710, lmo2793, lmo2813, lmo2814 -> Mostly uncharacterized, incl. HTH-like domain, and Protease
lmo0331, lmo0438, lmo0465, lmo0466, lmo0467, lmo0468, lmo0469, lmo0470, lmo1101, lmo1549, lmo1655, lmo1656, lmo2203, lmo2793, lmo2813, lmo2814 -> Mostly uncharacterized, incl. Host cell, and Aspartyl protease
lmo0331, lmo0438, lmo0465, lmo1101, lmo1655, lmo1656, lmo2203, lmo2793 -> Mixed, incl. Host cell, and Aspartyl protease
lmo0466, lmo0467, lmo0468, lmo0469, lmo0470, lmo1549 -> Mixed, incl. DNA-binding domain superfamily, and DNA restriction-modification system
lmo0306, lmo0307, lmo0329, lmo0330, lmo0822, lmo0824, lmo0826, lmo0827, lmo0828, lmo2709, lmo2710 -> Mixed, incl. HTH-like domain, and PhoU domain
lmo0306, lmo0307, lmo0329, lmo0330, lmo2709, lmo2710 -> Mixed, incl. HTH-like domain, and Alpha/Beta hydrolase fold
lmo0822, lmo0824, lmo0826, lmo0827, lmo0828 -> Mixed, incl. PhoU domain, and HTH-like domain
lmo0028, lmo0029, lmo0559, lmo0671, lmo0672 -> Mixed, incl. Peptidase family S66, and CorA, cytoplasmic domain
lmo0450, lmo0451, lmo0452, lmo0453, lmo0454, lmo0455, lmo0456, lmo0457, lmo0458, tcsA, lmo1389, lmo1390, lmo1391 -> Mixed, incl. Oxoprolinase family, and ABC transporter, permease
lmo0450, lmo0451, lmo0452, lmo0453, lmo0454 -> Mixed, incl. Papain-like cysteine peptidase superfamily, and MFS transporter superfamily
lmo1252, lmo1384, lmo1385, lmo1665, lmo2508 -> Uncharacterised membrane protein YitT, and Rhodanese Homology Domain
lmo0079, lmo0080, lmo0081, lmo0387, lmo0388, lmo0900, lmo1118, lmo1119, lmo1120, lmo1121, lmo1122, lmo1123, lmo1124, lmo1125, lmo1126, lmo1127, lmo1242, lmo1717, lmo1781, lmo2438, lmo2587 -> Mixed, incl. YdhG-like domain, and DNA modification
lmo1118, lmo1119, lmo1120, lmo1121, lmo1122, lmo1123, lmo1124, lmo1125, lmo1126, lmo1127 -> Mixed, incl. DNA methylation on adenine, and Acetyltransferase (GNAT) domain
lmo1120, lmo1121, lmo1122, lmo1123, lmo1124 -> Mixed, incl. Quorum sensing
